Purine metabolism - Legionella cardiaca
KEGG pathway lcad00230
Organism: Legionella cardiaca (Prokaryotes > Bacteria > other Gammaproteobacteria > Legionella)
Derived from the reference map by orthology, which does not show that the pathway is active here.
Only part of this genome's gene assignments is listed here.
Class: Metabolism > Nucleotide metabolism

Guanine ribonucleotide biosynthesis, IMP => GDP,GTP (module M00050, complete in this genome):
Step 1: IMP => Xanthosine 5'-phosphate. IMP + NAD+ + H2O <=> Xanthosine 5'-phosphate + NADH + H+ (R01130, EC 1.1.1.205). Catalysed by IMP dehydrogenase: guaB (PXX05_06905), PXX05_14325.
Step 2: Xanthosine 5'-phosphate => GMP. ATP + Xanthosine 5'-phosphate + Ammonia <=> AMP + Diphosphate + GMP (R01230, EC 6.3.5.2). Catalysed by GMP synthase (glutamine-hydrolysing): guaA (PXX05_06900). Alternatively: ATP + Xanthosine 5'-phosphate + L-Glutamine + H2O <=> AMP + Diphosphate + GMP + L-Glutamate (R01231, EC 6.3.5.2). Catalysed by GMP synthase (glutamine-hydrolysing): guaA.
Step 3: GMP <=> GDP. ATP + GMP <=> ADP + GDP (R00332, EC 2.7.4.8). Catalysed by guanylate kinase: gmk (PXX05_10485).
Step 4: GDP <=> GTP. ATP + GDP <=> ADP + GTP (R00330, EC 2.7.4.6). Catalysed by nucleoside-diphosphate kinase: ndk (PXX05_06235).

Adenine ribonucleotide biosynthesis, IMP => ADP,ATP (module M00049, complete in this genome):
Step 1: IMP => N6-(1,2-Dicarboxyethyl)-AMP. GTP + IMP + L-Aspartate <=> GDP + Orthophosphate + N6-(1,2-Dicarboxyethyl)-AMP (R01135, EC 6.3.4.4). Catalysed by adenylosuccinate synthase: PXX05_01265.
Step 2: N6-(1,2-Dicarboxyethyl)-AMP => AMP. N6-(1,2-Dicarboxyethyl)-AMP <=> Fumarate + AMP (R01083, EC 4.3.2.2). Catalysed by adenylosuccinate lyase: purB (PXX05_07870).
Step 3: AMP <=> ADP. ATP + AMP <=> 2 ADP (R00127, EC 2.7.4.3). Catalysed by adenylate kinase: adk (PXX05_04795).
Step 4: ADP <=> ATP. ATP + NDP <=> ADP + Nucleoside triphosphate (R00331, EC 2.7.4.6). Catalysed by nucleoside-diphosphate kinase: ndk.

Deoxyribonucleotide biosynthesis, ADP/GDP/CDP/UDP => dATP/dGTP/dCTP/dUTP (module M00053, complete in this genome):
Step 1: ADP => dADP. dADP + Thioredoxin disulfide + H2O <=> Thioredoxin + ADP (R02017, EC 1.17.4.1). Catalysed by ribonucleoside-diphosphate reductase alpha chain: PXX05_03050; ribonucleoside-diphosphate reductase beta chain: PXX05_03045.
Step 2: dADP <=> dATP. ATP + dADP <=> ADP + dATP (R01137, EC 2.7.4.6). Catalysed by nucleoside-diphosphate kinase: ndk.
Step 3: New starting compound: GDP => dGDP. dGDP + Thioredoxin disulfide + H2O <=> GDP + Thioredoxin (R02019, EC 1.17.4.1). Catalysed by ribonucleoside-diphosphate reductase alpha chain: PXX05_03050; ribonucleoside-diphosphate reductase beta chain: PXX05_03045.
Step 4: dGDP <=> dGTP. ATP + dGDP <=> ADP + dGTP (R01857, EC 2.7.4.6). Catalysed by nucleoside-diphosphate kinase: ndk.
Step 5: New starting compound: CDP => dCDP. dCDP + Thioredoxin disulfide + H2O <=> Thioredoxin + CDP (R02024, EC 1.17.4.1). Catalysed by ribonucleoside-diphosphate reductase alpha chain: PXX05_03050; ribonucleoside-diphosphate reductase beta chain: PXX05_03045.
Step 6: dCDP => dCTP. ATP + dCDP <=> ADP + dCTP (R02326, EC 2.7.4.6). Catalysed by nucleoside-diphosphate kinase: ndk.
Step 7: New starting compound: UDP => dUDP. dUDP + Thioredoxin disulfide + H2O <=> Thioredoxin + UDP (R02018, EC 1.17.4.1). Catalysed by ribonucleoside-diphosphate reductase alpha chain: PXX05_03050; ribonucleoside-diphosphate reductase beta chain: PXX05_03045.
Step 8: dUDP => dUTP. ATP + dUDP <=> ADP + dUTP (R02331, EC 2.7.4.6). Catalysed by nucleoside-diphosphate kinase: ndk.

De novo purine biosynthesis, PRPP + glutamine => IMP (module M00048, partly present):
Step 1: 5-Phospho-alpha-D-ribose 1-diphosphate + L-Glutamine => 5-Phosphoribosylamine. 5-Phosphoribosylamine + Diphosphate + L-Glutamate <=> L-Glutamine + 5-Phospho-alpha-D-ribose 1-diphosphate + H2O (R01072, EC 2.4.2.14). Catalysed by amidophosphoribosyltransferase: purF (PXX05_10565).
Step 2: 5-Phosphoribosylamine => 5'-Phosphoribosylglycinamide. ATP + 5-Phosphoribosylamine + Glycine <=> ADP + Orthophosphate + 5'-Phosphoribosylglycinamide (R04144, EC 6.3.4.13). Catalysed by phosphoribosylamine---glycine ligase: purD (PXX05_10570).
Step 3: 5'-Phosphoribosylglycinamide => 5'-Phosphoribosyl-N-formylglycinamide. 10-Formyltetrahydrofolate + 5'-Phosphoribosylglycinamide <=> Tetrahydrofolate + 5'-Phosphoribosyl-N-formylglycinamide (R04325, EC 2.1.2.2). Catalysed by phosphoribosylglycinamide formyltransferase 1: purN (PXX05_10575).
Step 4: 5'-Phosphoribosyl-N-formylglycinamide => 2-(Formamido)-N1-(5'-phosphoribosyl)acetamidine. ATP + 5'-Phosphoribosyl-N-formylglycinamide + L-Glutamine + H2O <=> ADP + Orthophosphate + 2-(Formamido)-N1-(5'-phosphoribosyl)acetamidine + L-Glutamate (R04463, EC 6.3.5.3). Catalysed by phosphoribosylformylglycinamidine synthase subunit PurQ / glutaminase: purQ (PXX05_10555); phosphoribosylformylglycinamidine synthase subunit PurL: purL (PXX05_10545).
Step 5: 2-(Formamido)-N1-(5'-phosphoribosyl)acetamidine => Aminoimidazole ribotide. ATP + 2-(Formamido)-N1-(5'-phosphoribosyl)acetamidine <=> ADP + Orthophosphate + Aminoimidazole ribotide (R04208, EC 6.3.3.1). Catalysed by phosphoribosylformylglycinamidine cyclo-ligase: purM (PXX05_10550).
Step 6: Aminoimidazole ribotide => 5-Carboxyamino-1-(5-phospho-D-ribosyl)imidazole. Reaction R07404.
Step 7: 5-Carboxyamino-1-(5-phospho-D-ribosyl)imidazole <=> 1-(5-Phospho-D-ribosyl)-5-amino-4-imidazolecarboxylate (R07405, EC 5.4.99.18). Catalysed by 5-(carboxyamino)imidazole ribonucleotide mutase: purE (PXX05_10580).
Step 8: 1-(5-Phospho-D-ribosyl)-5-amino-4-imidazolecarboxylate <=> 1-(5'-Phosphoribosyl)-5-amino-4-(N-succinocarboxamide)-imidazole. ATP + 1-(5-Phospho-D-ribosyl)-5-amino-4-imidazolecarboxylate + L-Aspartate <=> ADP + Orthophosphate + 1-(5'-Phosphoribosyl)-5-amino-4-(N-succinocarboxamide)-imidazole (R04591, EC 6.3.2.6). Catalysed by phosphoribosylaminoimidazole-succinocarboxamide synthase: PXX05_10560.
Step 9: 1-(5'-Phosphoribosyl)-5-amino-4-(N-succinocarboxamide)-imidazole <=> 1-(5'-Phosphoribosyl)-5-amino-4-imidazolecarboxamide. 1-(5'-Phosphoribosyl)-5-amino-4-(N-succinocarboxamide)-imidazole <=> Fumarate + 1-(5'-Phosphoribosyl)-5-amino-4-imidazolecarboxamide (R04559, EC 4.3.2.2). Catalysed by adenylosuccinate lyase: purB.
Step 10: 1-(5'-Phosphoribosyl)-5-amino-4-imidazolecarboxamide => 1-(5'-Phosphoribosyl)-5-formamido-4-imidazolecarboxamide. 10-Formyltetrahydrofolate + 1-(5'-Phosphoribosyl)-5-amino-4-imidazolecarboxamide <=> Tetrahydrofolate + 1-(5'-Phosphoribosyl)-5-formamido-4-imidazolecarboxamide (R04560, EC 2.1.2.3). Catalysed by phosphoribosylaminoimidazolecarboxamide formyltransferase / IMP cyclohydrolase: purH (PXX05_01125).
Step 11: 1-(5'-Phosphoribosyl)-5-formamido-4-imidazolecarboxamide <=> IMP. IMP + H2O <=> 1-(5'-Phosphoribosyl)-5-formamido-4-imidazolecarboxamide (R01127, EC 3.5.4.10). Catalysed by phosphoribosylaminoimidazolecarboxamide formyltransferase / IMP cyclohydrolase: purH.

Adenine ribonucleotide degradation, AMP => Urate (module M00958, partly present):
Step 1: AMP => IMP. Reaction R00181.
Step 2: IMP => Inosine. IMP + H2O <=> Inosine + Orthophosphate (R01126, EC 3.1.3.5). Catalysed by 5'/3'-nucleotidase: surE (PXX05_04505).
Step 3: From the substrate of step 1: AMP => Adenosine. AMP + H2O <=> Adenosine + Orthophosphate (R00183, EC 3.1.3.5). Catalysed by 5'/3'-nucleotidase: surE.
Step 4: Adenosine => Inosine. Adenosine + H2O <=> Inosine + Ammonia (R01560, EC 3.5.4.4). Catalysed by adenosine deaminase: PXX05_01275, PXX05_10935; purine-nucleoside/S-methyl-5'-thioadenosine phosphorylase / adenosine deaminase: pgeF (PXX05_04710).
Step 5: Inosine <=> Hypoxanthine. Inosine + Orthophosphate <=> Hypoxanthine + alpha-D-Ribose 1-phosphate (R01863, EC 2.4.2.1). Catalysed by purine-nucleoside phosphorylase: PXX05_04925; purine-nucleoside/S-methyl-5'-thioadenosine phosphorylase / adenosine deaminase: pgeF.
Step 6: Hypoxanthine => Xanthine. Reaction R01768 or R01769.
Step 7: Xanthine => Urate. Reaction R02103 or R02107.

Guanine ribonucleotide degradation, GMP => Urate (module M00959, partly present):
Step 1: GMP => Guanosine. GMP + H2O <=> Guanosine + Orthophosphate (R01227, EC 3.1.3.5). Catalysed by 5'/3'-nucleotidase: surE.
Step 2: Guanosine <=> Guanine. Guanosine + Orthophosphate <=> Guanine + alpha-D-Ribose 1-phosphate (R02147, EC 2.4.2.1). Catalysed by purine-nucleoside phosphorylase: PXX05_04925; purine-nucleoside/S-methyl-5'-thioadenosine phosphorylase / adenosine deaminase: pgeF.
Step 3: Guanine => Xanthine. Reaction R01676.
Step 4: Xanthine => Urate. Reaction R02103 or R02107.

Further reactions:
- D-Ribose 5-phosphate => 5-Phospho-alpha-D-ribose 1-diphosphate. ATP + D-Ribose 5-phosphate <=> AMP + 5-Phospho-alpha-D-ribose 1-diphosphate (R01049, EC 2.7.6.1). Catalysed by ribose-phosphate pyrophosphokinase: PXX05_00055, PXX05_04325.
- Hypoxanthine => IMP. IMP + Diphosphate <=> Hypoxanthine + 5-Phospho-alpha-D-ribose 1-diphosphate (R01132, EC 2.4.2.8). Catalysed by hypoxanthine phosphoribosyltransferase: PXX05_06010.
- Adenine <=> Deoxyadenosine. Deoxyadenosine + Orthophosphate <=> Adenine + 2-Deoxy-D-ribose 1-phosphate (R02557, EC 2.4.2.1). Catalysed by purine-nucleoside phosphorylase: PXX05_04925.
- dAMP <=> dADP. ATP + dAMP <=> ADP + dADP (R01547, EC 2.7.4.3). Catalysed by adenylate kinase: adk.
- dAMP <=> Deoxyadenosine. dAMP + H2O <=> Deoxyadenosine + Orthophosphate (R02088, EC 3.1.3.5). Catalysed by 5'/3'-nucleotidase: surE.
- Deoxyadenosine => Deoxyinosine. Deoxyadenosine + H2O <=> Deoxyinosine + Ammonia (R02556, EC 3.5.4.4). Catalysed by adenosine deaminase: PXX05_01275, PXX05_10935.
- Deoxyinosine <=> Hypoxanthine. Deoxyinosine + Orthophosphate <=> Hypoxanthine + 2-Deoxy-D-ribose 1-phosphate (R02748, EC 2.4.2.1). Catalysed by purine-nucleoside phosphorylase: PXX05_04925.
- Adenosine <=> Adenine. Adenosine + Orthophosphate <=> Adenine + alpha-D-Ribose 1-phosphate (R01561, EC 2.4.2.1). Catalysed by purine-nucleoside phosphorylase: PXX05_04925; purine-nucleoside/S-methyl-5'-thioadenosine phosphorylase / adenosine deaminase: pgeF.
- Xanthine => Xanthosine 5'-phosphate. Xanthosine 5'-phosphate + Diphosphate <=> Xanthine + 5-Phospho-alpha-D-ribose 1-diphosphate (R02142, EC 2.4.2.8). Catalysed by hypoxanthine phosphoribosyltransferase: PXX05_06010.
- Xanthosine 5'-phosphate => Xanthosine. Xanthosine 5'-phosphate + H2O <=> Xanthosine + Orthophosphate (R02719, EC 3.1.3.5). Catalysed by 5'/3'-nucleotidase: surE.
- Xanthosine <=> Xanthine. Xanthosine + Orthophosphate <=> Xanthine + alpha-D-Ribose 1-phosphate (R02297, EC 2.4.2.1). Catalysed by purine-nucleoside phosphorylase: PXX05_04925.
- P1,P4-Bis(5'-adenosyl)tetraphosphate => ADP. P1,P4-Bis(5'-adenosyl)tetraphosphate + H2O <=> 2 ADP (R00125, EC 3.6.1.41). Catalysed by bis(5'-nucleosyl)-tetraphosphatase (symmetrical): PXX05_13990.
- Guanine => GMP. GMP + Diphosphate <=> Guanine + 5-Phospho-alpha-D-ribose 1-diphosphate (R01229, EC 2.4.2.8). Catalysed by hypoxanthine phosphoribosyltransferase: PXX05_06010.
- dGTP => dGMP. dGTP + H2O <=> dGMP + Diphosphate (R01855, EC 3.6.1.-). Catalysed by XTP/dITP diphosphohydrolase: rdgB (PXX05_00815).
- dGMP <=> Deoxyguanosine. dGMP + H2O <=> Deoxyguanosine + Orthophosphate (R01968, EC 3.1.3.5). Catalysed by 5'/3'-nucleotidase: surE.
- dGMP <=> dGDP. ATP + dGMP <=> ADP + dGDP (R02090, EC 2.7.4.8). Catalysed by guanylate kinase: gmk.
- N6-Succino-2-amino-2'-deoxyadenylate => dZMP. N6-Succino-2-amino-2'-deoxyadenylate <=> dZMP + Fumarate (R12851, EC 4.3.2.2). Catalysed by adenylosuccinate lyase: purB.
- dZMP => dZDP. dZMP + ATP <=> dZDP + ADP (R12852, EC 2.7.4.8). Catalysed by guanylate kinase: gmk.
- dZDP => dZTP. dZDP + ATP <=> dZTP + ADP (R12853, EC 2.7.4.6). Catalysed by nucleoside-diphosphate kinase: ndk.
- Deoxyguanosine <=> Guanine. Deoxyguanosine + Orthophosphate <=> Guanine + 2-Deoxy-D-ribose 1-phosphate (R01969, EC 2.4.2.1). Catalysed by purine-nucleoside phosphorylase: PXX05_04925.
- dGTP => Deoxyguanosine. dGTP + H2O <=> Deoxyguanosine + Triphosphate (R01856, EC 3.1.5.1). Catalysed by dGTPase: PXX05_09125.
- GTP => Guanosine 3'-diphosphate 5'-triphosphate. ATP + GTP <=> AMP + Guanosine 3'-diphosphate 5'-triphosphate (R00429, EC 2.7.6.5). Catalysed by GTP pyrophosphokinase: relA (PXX05_05950); GTP diphosphokinase / guanosine-3',5'-bis(diphosphate) 3'-diphosphatase: spoT (PXX05_10475).
- Guanosine 3',5'-bis(diphosphate) <=> GDP. Guanosine 3',5'-bis(diphosphate) + H2O <=> GDP + Diphosphate (R00336, EC 3.1.7.2). Catalysed by GTP diphosphokinase / guanosine-3',5'-bis(diphosphate) 3'-diphosphatase: spoT.
- IDP <=> ITP. ATP + IDP <=> ADP + ITP (R00722, EC 2.7.4.6). Catalysed by nucleoside-diphosphate kinase: ndk.
- ITP => IMP. ITP + H2O <=> IMP + Diphosphate (R00720, EC 3.6.1.66). Catalysed by XTP/dITP diphosphohydrolase: rdgB.
- ADP-ribose => D-Ribose 5-phosphate. ADP-ribose + H2O <=> AMP + D-Ribose 5-phosphate (R01054, EC 3.6.1.13, 3.6.1.-). Catalysed by ADP-ribose diphosphatase: PXX05_13260; ADP compounds hydrolase: nudE (PXX05_01065).
- alpha-D-Ribose 1-phosphate <=> D-Ribose 5-phosphate (R01057, EC 5.4.2.2, 5.4.2.7). Catalysed by phosphopentomutase: PXX05_00540; phosphomannomutase / phosphoglucomutase: PXX05_00795.
- XTP => Xanthosine 5'-phosphate. XTP + H2O <=> Xanthosine 5'-phosphate + Diphosphate (R02720, EC 3.6.1.66). Catalysed by XTP/dITP diphosphohydrolase: rdgB.
- dIDP <=> dITP. ATP + dIDP <=> ADP + dITP (R03530, EC 2.7.4.6). Catalysed by nucleoside-diphosphate kinase: ndk.
- dITP => 2'-Deoxyinosine 5'-phosphate. dITP + H2O <=> 2'-Deoxyinosine 5'-phosphate + Diphosphate (R03531, EC 3.6.1.66). Catalysed by XTP/dITP diphosphohydrolase: rdgB.
- 3'-AMP => Adenosine. 3'-AMP + H2O <=> Adenosine + Orthophosphate (R01562, EC 3.1.3.6). Catalysed by 5'/3'-nucleotidase: surE.
- Guanosine 3'-phosphate => Guanosine. Guanosine 3'-phosphate + H2O <=> Guanosine + Orthophosphate (R02148, EC 3.1.3.6). Catalysed by 5'/3'-nucleotidase: surE.

Modules complete in this genome:
- Adenine ribonucleotide biosynthesis, IMP => ADP,ATP (M00049)
- Guanine ribonucleotide biosynthesis, IMP => GDP,GTP (M00050)
- Deoxyribonucleotide biosynthesis, ADP/GDP/CDP/UDP => dATP/dGTP/dCTP/dUTP (M00053)
- PRPP biosynthesis, ribose-5P => PRPP (M00005)
